Purine nucleoside salvage in Ceuthmochares aereus

Class: Purine metabolism. Proteins placed by automatic annotation (unreviewed entries).

Member: purine-nucleoside phosphorylase (EC 2.4.2.1). Genes: Pnp (CEUAER_R09918, A0A7L4JWZ6)
  guanosine + phosphate = alpha-D-ribose 1-phosphate + guanine [RHEA:13233]
  inosine + phosphate = alpha-D-ribose 1-phosphate + hypoxanthine [RHEA:27646]
  2'-deoxyinosine + phosphate = 2-deoxy-alpha-D-ribose 1-phosphate + hypoxanthine [RHEA:27750]
  2'-deoxyguanosine + phosphate = 2-deoxy-alpha-D-ribose 1-phosphate + guanine [RHEA:27738]
